A KEGG organism pathway
Organism: Bdellovibrio sp. qaytius (Prokaryotes > Bacteria > Bdellovibrionota > Bdellovibrio)
Derived from the reference map by orthology, which does not show that the pathway is active here.

[Reactions]
2-Hydroxy-5-methyl-cis,cis-muconic semialdehyde => 2-Hydroxy-5-methyl-cis,cis-muconate. 2-Hydroxy-5-methyl-cis,cis-muconic semialdehyde + NAD+ + H2O <=> 2-Hydroxy-5-methyl-cis,cis-muconate + NADH + H+ (R05353, EC 1.2.1.85). Catalysed by aminomuconate-semialdehyde/2-hydroxymuconate-6-semialdehyde dehydrogenase: CIK05_11245.
2-Oxo-5-methyl-cis-muconate => 2-Hydroxy-cis-hex-2,4-dienoate. 2-Oxo-5-methyl-cis-muconate <=> 2-Hydroxy-cis-hex-2,4-dienoate + CO2 (R05374, EC 4.1.1.77). Catalysed by 2-oxo-3-hexenedioate decarboxylase: CIK05_11235.

This pathway is Xylene degradation - Bdellovibrio sp. qaytius.
KEGG pathway bdq00622
Class: Metabolism > Xenobiotics biodegradation and metabolism
